Riboflavin metabolism - Sulfurimonas xiamenensis
KEGG pathway suln00740
Organism: Sulfurimonas xiamenensis (Prokaryotes > Bacteria > Campylobacterota > Sulfurimonas)
Projected from a reference pathway through KEGG orthologs, so not all of it need apply to this organism.
Only part of this genome's gene assignments is listed here.
Class: Metabolism > Metabolism of cofactors and vitamins

## Riboflavin biosynthesis, plants and bacteria, GTP => riboflavin/FMN/FAD (module M00125, complete in this genome)
Step 1: GTP => 2,5-Diamino-6-(5-phospho-D-ribosylamino)pyrimidin-4(3H)-one. GTP + 4 H2O <=> Formate + 2,5-Diamino-6-(5-phospho-D-ribosylamino)pyrimidin-4(3H)-one + 2 Orthophosphate (R00425, EC 3.5.4.25). Catalysed by GTP cyclohydrolase II: ribA (FJR47_01575); 3,4-dihydroxy 2-butanone 4-phosphate synthase / GTP cyclohydrolase II: FJR47_04555.
Step 2: 2,5-Diamino-6-(5-phospho-D-ribosylamino)pyrimidin-4(3H)-one => 5-Amino-6-(5'-phosphoribosylamino)uracil. 2,5-Diamino-6-(5-phospho-D-ribosylamino)pyrimidin-4(3H)-one + H2O <=> 5-Amino-6-(5'-phosphoribosylamino)uracil + Ammonia (R03459, EC 3.5.4.26). Catalysed by diaminohydroxyphosphoribosylaminopyrimidine deaminase / 5-amino-6-(5-phosphoribosylamino)uracil reductase: ribD (FJR47_03125).
Step 3: 5-Amino-6-(5'-phosphoribosylamino)uracil => 5-Amino-6-(5'-phospho-D-ribitylamino)uracil. 5-Amino-6-(5'-phospho-D-ribitylamino)uracil + NADP+ <=> 5-Amino-6-(5'-phosphoribosylamino)uracil + NADPH + H+ (R03458, EC 1.1.1.193). Catalysed by diaminohydroxyphosphoribosylaminopyrimidine deaminase / 5-amino-6-(5-phosphoribosylamino)uracil reductase: ribD.
Step 4: 5-Amino-6-(5'-phospho-D-ribitylamino)uracil => 5-Amino-6-(1-D-ribitylamino)uracil. 5-Amino-6-(5'-phospho-D-ribitylamino)uracil + H2O <=> 5-Amino-6-(1-D-ribitylamino)uracil + Orthophosphate (R07280, EC 3.1.3.104). Catalysed by 5-amino-6-(5-phospho-D-ribitylamino)uracil phosphatase: FJR47_09525.
Step 5: New starting compound: D-Ribulose 5-phosphate => L-3,4-Dihydroxybutan-2-one 4-phosphate. D-Ribulose 5-phosphate <=> L-3,4-Dihydroxybutan-2-one 4-phosphate + Formate (R07281, EC 4.1.99.12). Catalysed by 3,4-dihydroxy 2-butanone 4-phosphate synthase / GTP cyclohydrolase II: FJR47_04555.
Step 6: 5-Amino-6-(1-D-ribitylamino)uracil + L-3,4-Dihydroxybutan-2-one 4-phosphate => 6,7-Dimethyl-8-(D-ribityl)lumazine. 5-Amino-6-(1-D-ribitylamino)uracil + L-3,4-Dihydroxybutan-2-one 4-phosphate <=> 6,7-Dimethyl-8-(D-ribityl)lumazine + 2 H2O + Orthophosphate (R04457, EC 2.5.1.78). Catalysed by 6,7-dimethyl-8-ribityllumazine synthase: FJR47_01650.
Step 7: 6,7-Dimethyl-8-(D-ribityl)lumazine => Riboflavin. 2 6,7-Dimethyl-8-(D-ribityl)lumazine <=> Riboflavin + 5-Amino-6-(1-D-ribitylamino)uracil (R00066, EC 2.5.1.9). Catalysed by riboflavin synthase: ribE (FJR47_08860).
Step 8: Riboflavin => FMN. ATP + Riboflavin <=> ADP + FMN (R00549, EC 2.7.1.26). Catalysed by riboflavin kinase / FMN adenylyltransferase: FJR47_06250.
Step 9: FMN => FAD. ATP + FMN <=> Diphosphate + FAD (R00161, EC 2.7.7.2). Catalysed by riboflavin kinase / FMN adenylyltransferase: FJR47_06250.

## Further reactions
* Dimethylallyl phosphate + Reduced FMN => Prenylated FMNH2. Dimethylallyl phosphate + Reduced FMN <=> Prenylated FMNH2 + Orthophosphate (R11225, EC 2.5.1.129). Catalysed by flavin prenyltransferase: FJR47_04840.

## Modules complete in this genome
* Riboflavin biosynthesis, plants and bacteria, GTP => riboflavin/FMN/FAD (M00125)
